# Cell wall organisation > callose > regulatory beta-1,3 glucanase (BG_ppap)

Organism: Cucumis sativus L.
Source: MapMan bin assignment (PLAZA 5.0)

Genes assigned to this bin (1):
- CsaV3_5G001570

Identifier: 21.7.3
Parent bin: Cell wall organisation > callose
